Organism: Campylobacter curvus 525.92. Proteins placed by automatic annotation (unreviewed entries).

Sub-pathway: malonyl-CoA from acetyl-CoA
Step 1 of 1: biotin carboxylase (EC 6.3.4.14). Genes: accC (CCV52592_0550, A0A0M4SFS2)
  N(6)-biotinyl-L-lysyl-[protein] + hydrogencarbonate + ATP = N(6)-carboxybiotinyl-L-lysyl-[protein] + ADP + phosphate + H(+) [RHEA:13501]
Step 1 of 1: acetyl-CoA carboxytransferase (EC 2.1.3.15). Genes: accD (CCV52592_1756, A7GZZ9)
  N(6)-carboxybiotinyl-L-lysyl-[protein] + acetyl-CoA = N(6)-biotinyl-L-lysyl-[protein] + malonyl-CoA [RHEA:54728]

Pathway: malonyl-CoA biosynthesis (lipid metabolism) in Campylobacter curvus 525.92.
